# Ubiquinone and other terpenoid-quinone biosynthesis - Drosophila pseudoobscura
KEGG pathway dpo00130
Organism: Drosophila pseudoobscura (Eukaryotes > Animals > Insects > Diptera)
The steps and any description are KEGG's general ones. This genome's genes are matched to them by orthology.
Class: Metabolism > Metabolism of cofactors and vitamins

Ubiquinone (UQ), also called coenzyme Q, and plastoquinone (PQ) are electron carriers in oxidative phosphorylation and photosynthesis, respectively. The quinoid nucleus of ubiquinone is derived from the shikimate pathway; 4-hydroxybenzoate is directly formed from chorismate in bacteria, while it can be formed from either chorismate or tyrosine in yeast. The following biosynthesis of terpenoid moiety involves reactions of prenylation, decarboxylation, and three hydroxylations alternating with three methylations. The order of these reactions are somewhat different between bacteria and yeast. Phylloquinone (vitamin K1), menaquinone (vitamin K2), and tocopherol (vitamin E) are fat-soluble vitamins. Phylloquinone is a compound present in all photosynthetic plants serving as a cofactor for photosystem I-mediated electron transport. Menaquinone is an obligatory component of the electron-transfer pathway in bacteria.

[Ubiquinone biosynthesis, eukaryotes, 4-hydroxybenzoate + polyprenyl-PP => ubiquinone (module M00128, complete in this genome)]
1. 4-Hydroxybenzoate + all-trans-Polyprenyl diphosphate => 4-Hydroxy-3-polyprenylbenzoate. all-trans-Polyprenyl diphosphate + 4-Hydroxybenzoate <=> 4-Hydroxy-3-polyprenylbenzoate + Diphosphate (R05000, EC 2.5.1.39). Catalysed by 4-hydroxybenzoate polyprenyltransferase: Coq2 (4801812).
2. 4-Hydroxy-3-polyprenylbenzoate => 3,4-Dihydroxy-5-polyprenylbenzoate. 4-Hydroxy-3-polyprenylbenzoate + 2 Reduced [2Fe-2S] ferredoxin + Oxygen + 2 H+ <=> 3,4-Dihydroxy-5-polyprenylbenzoate + 2 Oxidized [2Fe-2S] ferredoxin + H2O (R08770, EC 1.14.15.45). Catalysed by 4-hydroxy-3-polyprenylbenzoate 5-hydroxylase / 2-methoxy-6-polyprenylphenol 4-hydroxylase: Coq6 (4818009).
3. 3,4-Dihydroxy-5-polyprenylbenzoate => 3-Methoxy-4-hydroxy-5-polyprenylbenzoate. 3,4-Dihydroxy-5-polyprenylbenzoate + S-Adenosyl-L-methionine <=> 3-Methoxy-4-hydroxy-5-polyprenylbenzoate + S-Adenosyl-L-homocysteine (R08771, EC 2.1.1.114). Catalysed by polyprenyldihydroxybenzoate methyltransferase / 3-demethylubiquinol 3-O-methyltransferase: Coq3 (4818186).
4. 3-Methoxy-4-hydroxy-5-polyprenylbenzoate => 2-Polyprenyl-6-methoxyphenol. 3-Methoxy-4-hydroxy-5-polyprenylbenzoate <=> 2-Polyprenyl-6-methoxyphenol + CO2 (R08772, EC 4.1.1.130). Catalysed by 4-hydroxy-3-methoxy-5-polyprenylbenzoate decarboxylase: Coq4 (4813856).
5. 2-Polyprenyl-6-methoxyphenol => 2-Methoxy-6-all-trans-polyprenyl-1,4-benzoquinol. 2-Polyprenyl-6-methoxyphenol + 2 Reduced [2Fe-2S] ferredoxin + Oxygen + 2 H+ <=> 2-Methoxy-6-all-trans-polyprenyl-1,4-benzoquinol + 2 Oxidized [2Fe-2S] ferredoxin + H2O (R13426, EC 1.14.15.46). Catalysed by 4-hydroxy-3-polyprenylbenzoate 5-hydroxylase / 2-methoxy-6-polyprenylphenol 4-hydroxylase: Coq6.
6. 2-Methoxy-6-all-trans-polyprenyl-1,4-benzoquinol => 5-Methoxy-2-methyl-3-(all-trans-polyprenyl)benzene-1,4-diol. S-Adenosyl-L-methionine + 2-Methoxy-6-all-trans-polyprenyl-1,4-benzoquinol <=> S-Adenosyl-L-homocysteine + 5-Methoxy-2-methyl-3-(all-trans-polyprenyl)benzene-1,4-diol (R09737, EC 2.1.1.201). Catalysed by 2-methoxy-6-polyprenyl-1,4-benzoquinol methylase: Coq5 (4814546).
7. 5-Methoxy-2-methyl-3-(all-trans-polyprenyl)benzene-1,4-diol <=> 2-Polyprenyl-3-methyl-6-methoxy-1,4-benzoquinone. Reaction R13456. No gene is listed for this step.
8. 2-Polyprenyl-3-methyl-6-methoxy-1,4-benzoquinone => 2-Polyprenyl-3-methyl-5-hydroxy-6-methoxy-1,4-benzoquinone. 2-Polyprenyl-3-methyl-6-methoxy-1,4-benzoquinone + NADH + Oxygen <=> 2-Polyprenyl-3-methyl-5-hydroxy-6-methoxy-1,4-benzoquinone + NAD+ + H2O (R13408, EC 1.14.13.253). Catalysed by 3-demethoxyubiquinone 3-hydroxylase (NADH): Coq7 (4815772).
9. 2-Polyprenyl-3-methyl-5-hydroxy-6-methoxy-1,4-benzoquinone <=> Ubiquinone. 2-Polyprenyl-3-methyl-5-hydroxy-6-methoxy-1,4-benzoquinone + S-Adenosyl-L-methionine <=> Ubiquinone + S-Adenosyl-L-homocysteine (R08781, EC 2.1.1.64). Catalysed by polyprenyldihydroxybenzoate methyltransferase / 3-demethylubiquinol 3-O-methyltransferase: Coq3.

[Further reactions]
- 5-Methoxy-2-methyl-3-(all-trans-polyprenyl)benzene-1,4-diol => 3-Demethylubiquinol. 5-Methoxy-2-methyl-3-(all-trans-polyprenyl)benzene-1,4-diol + Reduced acceptor + Oxygen <=> 3-Demethylubiquinol + Acceptor + H2O (R12067, EC 1.14.99.60). Catalysed by 3-demethoxyubiquinol 3-hydroxylase: Coq7.
- Phylloquinol => Vitamin K1 epoxide. Gla protein + Vitamin K1 epoxide + H2O <=> Gla protein precursor + Phylloquinol + CO2 + Oxygen (R05144, EC 4.1.1.90). Catalysed by vitamin K-dependent gamma-carboxylase: GC (4812497).
- Vitamin K1 epoxide => Phylloquinone. Phylloquinone + Oxidized dithiothreitol + H2O <=> Vitamin K1 epoxide + Dithiothreitol (R03511, EC 1.17.4.4). Catalysed by vitamin-K-epoxide reductase (warfarin-sensitive): Vkor (6899093).
- Links 2-Polyprenyl-3-methyl-6-methoxy-1,4-benzoquinone and 2-Polyprenyl-3-methyl-5-hydroxy-6-methoxy-1,4-benzoquinone. 2-Polyprenyl-3-methyl-6-methoxy-1,4-benzoquinone + Reduced acceptor + Oxygen <=> 2-Polyprenyl-3-methyl-5-hydroxy-6-methoxy-1,4-benzoquinone + Acceptor + H2O (R08775, EC 1.14.13.-). Catalysed by 3-demethoxyubiquinol 3-hydroxylase: Coq7.
- Menaquinol => 2,3-Epoxymenaquinone. 2,3-Epoxymenaquinone + Gla protein + H2O <=> Menaquinol + Gla protein precursor + CO2 + Oxygen (R09991, EC 4.1.1.90). Catalysed by vitamin K-dependent gamma-carboxylase: GC.
- 2,3-Epoxymenaquinone => Menaquinone. 2,3-Epoxymenaquinone + Dithiothreitol <=> Menaquinone + Oxidized dithiothreitol + H2O (R09992, EC 1.17.4.4). Catalysed by vitamin-K-epoxide reductase (warfarin-sensitive): Vkor.
- L-Tyrosine => 3-(4-Hydroxyphenyl)pyruvate. L-Tyrosine + 2-Oxoglutarate <=> 3-(4-Hydroxyphenyl)pyruvate + L-Glutamate (R00734, EC 2.6.1.5). Catalysed by tyrosine aminotransferase: Tat (4814877).
- 3-(4-Hydroxyphenyl)pyruvate => Homogentisate. 3-(4-Hydroxyphenyl)pyruvate + Oxygen <=> Homogentisate + CO2 (R02521, EC 1.13.11.27). Catalysed by 4-hydroxyphenylpyruvate dioxygenase: Hpd (4812282).
- 4-Coumarate => p-Coumaroyl-CoA. ATP + 4-Coumarate + CoA <=> AMP + Diphosphate + p-Coumaroyl-CoA (R01616, EC 6.2.1.12). Catalysed by 4-coumarate--CoA ligase: 4801778, 4803281, pdgy (4815557), 6897630, 6897633.
- 2-Hexaprenyl-3-methyl-5-hydroxy-6-methoxy-1,4-benzoquinone => Ubiquinone. 2-Hexaprenyl-3-methyl-5-hydroxy-6-methoxy-1,4-benzoquinone + S-Adenosyl-L-methionine <=> Ubiquinone-6 + S-Adenosyl-L-homocysteine (R02175, EC 2.1.1.64). Catalysed by polyprenyldihydroxybenzoate methyltransferase / 3-demethylubiquinol 3-O-methyltransferase: Coq3.
- S-Adenosyl-L-methionine + 3-Demethylubiquinone-9 <=> S-Adenosyl-L-homocysteine + Ubiquinone-9 (R07235, EC 2.1.1.64). Catalysed by polyprenyldihydroxybenzoate methyltransferase / 3-demethylubiquinol 3-O-methyltransferase: Coq3.
- 2-Polyprenyl-6-methoxyphenol + Oxygen <=> 2-Polyprenyl-6-methoxy-1,4-benzoquinone + H2O (R08773, EC 1.14.13.-). Catalysed by 4-hydroxy-3-polyprenylbenzoate 5-hydroxylase / 2-methoxy-6-polyprenylphenol 4-hydroxylase: Coq6.
- 2-Polyprenyl-6-methoxy-1,4-benzoquinone + S-Adenosyl-L-methionine <=> 2-Polyprenyl-3-methyl-6-methoxy-1,4-benzoquinone + S-Adenosyl-L-homocysteine (R08774). Catalysed by 2-methoxy-6-polyprenyl-1,4-benzoquinol methylase: Coq5.

[Compounds on the reference map, across all species]
L-Tyrosine; 4-Hydroxybenzoate; p-Coumaroyl-CoA; Chorismate; Geranyl diphosphate; Geranylgeranyl diphosphate; Ubiquinol; trans-Cinnamate; Homogentisate; 4-Coumarate; Menaquinone; Isochorismate; 3-(4-Hydroxyphenyl)pyruvate; Phylloquinone; alpha-Tocopherol; gamma-Tocopherol; 2-Succinylbenzoate; 4-Hydroxybenzoyl-CoA; 2-Succinylbenzoyl-CoA; Phylloquinol; 1,4-Dihydroxy-2-naphthoate; (R)-3-(4-Hydroxyphenyl)lactate; 4-(beta-D-Glucosyloxy)benzoate; all-trans-Nonaprenyl diphosphate; Phytyl diphosphate; 2-Polyprenylphenol; (1R,6R)-6-Hydroxy-2-succinylcyclohexa-2,4-diene-1-carboxylate; Menaquinol; all-trans-Polyprenyl diphosphate; 4-Hydroxy-3-polyprenylbenzoate; Vitamin K1 epoxide; Spirodilactone; Geranylhydroquinone; 2-Phytyl-1,4-naphthoquinone; delta-Tocopherol; beta-Tocopherol; alpha-Tocotrienol; beta-Tocotrienol; gamma-Tocotrienol; delta-Tocotrienol; 1,4-Dihydroxy-2-naphthoyl-CoA; 2-Methyl-6-phytylquinol; 2,3-Dimethyl-5-phytylquinol; 2-Succinyl-5-enolpyruvyl-6-hydroxy-3-cyclohexene-1-carboxylate; Plastoquinol-9; Futalosine; Dehypoxanthine futalosine; Cyclic dehypoxanthine futalosine; 1,4-Dihydroxy-6-naphthoate; Shikonin; 2-Polyprenyl-6-hydroxyphenol; 2-Polyprenyl-6-methoxyphenol; 3,4-Dihydroxy-5-polyprenylbenzoate; 3-Methoxy-4-hydroxy-5-polyprenylbenzoate; 2-Methyl-6-solanyl-1,4-benzoquinol; Geranyl-hydroxybenzoate; 3''-Hydroxy-geranylhydroquinone; Deoxyshikonin; Dihydroechinofuran; Dihydroshikonofuran; Demethylmenaquinol; 2-Methoxy-6-all-trans-polyprenyl-1,4-benzoquinol; 5-Methoxy-2-methyl-3-(all-trans-polyprenyl)benzene-1,4-diol; 2,3-Epoxymenaquinone; 6-Geranylgeranyl-2-methylbenzene-1,4-diol; 6-Geranylgeranyl-2,3-dimethylbenzene-1,4-diol; 3-[(1-Carboxyvinyl)oxy]benzoate; 6-Amino-6-deoxyfutalosine; Demethylphylloquinol; 3-Demethylubiquinol; 2-Carboxy-1,4-naphthoquinone

[Modules complete in this genome]
- Ubiquinone biosynthesis, eukaryotes, 4-hydroxybenzoate + polyprenyl-PP => ubiquinone (M00128)

[Related pathways]
- Oxidative phosphorylation; Phenylalanine, tyrosine and tryptophan biosynthesis; Terpenoid backbone biosynthesis
